(S)-3-hydroxy-3-methylglutaryl-CoA degradation in Macaca nemestrina

Class: Metabolic intermediate metabolism. Proteins placed by automatic annotation (unreviewed entries).

Sub-pathway: acetoacetate from (S)-3-hydroxy-3-methylglutaryl-CoA
Step 1 of 1: hydroxymethylglutaryl-CoA lyase (EC 4.1.3.4). Genes: ENSMNEG00000038896.1 (A0A2K6D4X1), ENSMNEG00000040518.1 (A0A2K6DFI6)
  (3S)-3-hydroxy-3-methylglutaryl-CoA = acetoacetate + acetyl-CoA [RHEA:24404]
